A KEGG organism pathway
Organism: Microterricola viridarii (Prokaryotes > Bacteria > Actinomycetota > Microterricola)
The steps and any description are KEGG's general ones. This genome's genes are matched to them by orthology.

Reaction sequence 1:
(1) Oxaloacetate + Acetyl-CoA <=> Citrate. Citrate + CoA <=> Acetyl-CoA + H2O + Oxaloacetate (R00351, EC 2.3.3.1, 2.3.3.5). Catalysed by citrate synthase: AWU67_09190; 2-methylcitrate synthase: AWU67_15030.
(2) Citrate <=> Isocitrate. Citrate <=> cis-Aconitate + H2O (R01325, EC 4.2.1.3). Catalysed by aconitate hydratase A / 2-methylisocitrate dehydratase: acnA (AWU67_04900). Then: Isocitrate <=> cis-Aconitate + H2O (R01900, EC 4.2.1.3). Catalysed by aconitate hydratase A / 2-methylisocitrate dehydratase: acnA. Alternatively: Citrate <=> Isocitrate (R01324, EC 4.2.1.3). Catalysed by aconitate hydratase A / 2-methylisocitrate dehydratase: acnA.
(3) Isocitrate => 2-Oxoglutarate. Isocitrate + NADP+ <=> Oxalosuccinate + NADPH + H+ (R01899, EC 1.1.1.42). Catalysed by isocitrate dehydrogenase: AWU67_08355. Then: Oxalosuccinate <=> 2-Oxoglutarate + CO2 (R00268, EC 1.1.1.42). Catalysed by isocitrate dehydrogenase: AWU67_08355. Alternatively: Isocitrate + NADP+ <=> 2-Oxoglutarate + CO2 + NADPH + H+ (R00267, EC 1.1.1.42). Catalysed by isocitrate dehydrogenase: AWU67_08355.

Reaction sequence 2:
(1) Pyruvate + Thiamin diphosphate => 2-(alpha-Hydroxyethyl)thiamine diphosphate. Pyruvate + Thiamin diphosphate <=> 2-(alpha-Hydroxyethyl)thiamine diphosphate + CO2 (R00014, EC 1.2.4.1). Catalysed by pyruvate dehydrogenase E1 component: AWU67_06610, AWU67_11760.
(2) 2-(alpha-Hydroxyethyl)thiamine diphosphate + Enzyme N6-(lipoyl)lysine <=> [Dihydrolipoyllysine-residue acetyltransferase] S-acetyldihydrolipoyllysine + Thiamin diphosphate (R03270, EC 1.2.4.1). Catalysed by pyruvate dehydrogenase E1 component: AWU67_06610, AWU67_11760.
(3) [Dihydrolipoyllysine-residue acetyltransferase] S-acetyldihydrolipoyllysine <=> Acetyl-CoA + Enzyme N6-(dihydrolipoyl)lysine. Acetyl-CoA + Enzyme N6-(dihydrolipoyl)lysine <=> CoA + [Dihydrolipoyllysine-residue acetyltransferase] S-acetyldihydrolipoyllysine (R02569, EC 2.3.1.12). Catalysed by pyruvate dehydrogenase E2 component (dihydrolipoyllysine-residue acetyltransferase): AWU67_06460.
Alternative to steps 1-3: Pyruvate => Acetyl-CoA. Pyruvate + CoA + NAD+ <=> Acetyl-CoA + CO2 + NADH + H+ (R00209, EC 1.2.1.104). Catalysed by pyruvate dehydrogenase E1 component: AWU67_06610, AWU67_11760; dihydrolipoyl dehydrogenase: AWU67_06455; pyruvate dehydrogenase E2 component (dihydrolipoyllysine-residue acetyltransferase): AWU67_06460.
(4) Enzyme N6-(dihydrolipoyl)lysine <=> Enzyme N6-(lipoyl)lysine. Enzyme N6-(dihydrolipoyl)lysine + NAD+ <=> Enzyme N6-(lipoyl)lysine + NADH + H+ (R07618, EC 1.8.1.4). Catalysed by dihydrolipoyl dehydrogenase: AWU67_06455.

Reaction sequence 3 (genes listed for only part of it):
(1) Acetyl-CoA + Oxaloacetate <=> Citrate. Reaction R00351 (AWU67_09190, AWU67_15030), as in step 1 of reaction sequence 1.
(2) Citrate <=> Isocitrate. Reaction R01325 (acnA), as in step 2 of reaction sequence 1. Then: Reaction R01900 (acnA), as in step 2 of reaction sequence 1. Alternatively: Reaction R01324 (acnA), as in step 2 of reaction sequence 1.
(3) Isocitrate => 2-Oxoglutarate. Reaction R01899 (AWU67_08355), as in step 3 of reaction sequence 1. Then: Reaction R00268 (AWU67_08355), as in step 3 of reaction sequence 1. Alternatively: Reaction R00267 (AWU67_08355), as in step 3 of reaction sequence 1.
(4) 2-Oxoglutarate + Enzyme N6-(lipoyl)lysine => [Dihydrolipoyllysine-residue succinyltransferase] S-succinyldihydrolipoyllysine. 2-Oxoglutarate + Thiamin diphosphate <=> 3-Carboxy-1-hydroxypropyl-ThPP + CO2 (R00621, EC 1.2.4.2). Catalysed by multifunctional 2-oxoglutarate metabolism enzyme: kgd (AWU67_02290). Then: 3-Carboxy-1-hydroxypropyl-ThPP + Enzyme N6-(lipoyl)lysine <=> [Dihydrolipoyllysine-residue succinyltransferase] S-succinyldihydrolipoyllysine + Thiamin diphosphate (R03316, EC 1.2.4.2). Catalysed by multifunctional 2-oxoglutarate metabolism enzyme: kgd. Alternatively: 2-Oxoglutarate + Enzyme N6-(lipoyl)lysine <=> [Dihydrolipoyllysine-residue succinyltransferase] S-succinyldihydrolipoyllysine + CO2 (R01700, EC 1.2.4.2). Catalysed by multifunctional 2-oxoglutarate metabolism enzyme: kgd.
(5) [Dihydrolipoyllysine-residue succinyltransferase] S-succinyldihydrolipoyllysine <=> Succinyl-CoA + Enzyme N6-(dihydrolipoyl)lysine. Succinyl-CoA + Enzyme N6-(dihydrolipoyl)lysine <=> CoA + [Dihydrolipoyllysine-residue succinyltransferase] S-succinyldihydrolipoyllysine (R02570, EC 2.3.1.61). Catalysed by multifunctional 2-oxoglutarate metabolism enzyme: kgd.
(6) Enzyme N6-(dihydrolipoyl)lysine <=> Enzyme N6-(lipoyl)lysine. Reaction R07618 (AWU67_06455), as in step 4 of reaction sequence 2.
(7) Succinyl-CoA <=> Succinate. ATP + Succinate + CoA <=> ADP + Orthophosphate + Succinyl-CoA (R00405, EC 6.2.1.5). Catalysed by succinyl-CoA synthetase alpha subunit: AWU67_01410; succinyl-CoA synthetase beta subunit: AWU67_01405.
(8) Succinate <=> Fumarate. Quinone + Succinate <=> Hydroquinone + Fumarate (R02164, EC 1.3.5.1). Catalysed by succinate dehydrogenase flavoprotein subunit: AWU67_01725, AWU67_08045, sdhA (AWU67_09060); succinate dehydrogenase iron-sulfur subunit: AWU67_01720, AWU67_09065; succinate dehydrogenase cytochrome b subunit: AWU67_01735, AWU67_09055; succinate dehydrogenase membrane anchor subunit: AWU67_01730.
(9) Fumarate <=> (S)-Malate. Reaction R01082. No gene is listed for this step.
(10) (S)-Malate => Oxaloacetate. (S)-Malate + NAD+ <=> Oxaloacetate + NADH + H+ (R00342, EC 1.1.1.37). Catalysed by malate dehydrogenase: AWU67_00270. Alternatively: (S)-Malate + Quinone <=> Oxaloacetate + Hydroquinone (R00361, EC 1.1.5.4). Catalysed by malate dehydrogenase (quinone): AWU67_11635.

Further reactions:
Oxaloacetate => Phosphoenolpyruvate. GTP + Oxaloacetate <=> GDP + Phosphoenolpyruvate + CO2 (R00431, EC 4.1.1.32). Catalysed by phosphoenolpyruvate carboxykinase (GTP): AWU67_11140.
Oxaloacetate => Phosphoenolpyruvate. ITP + Oxaloacetate <=> IDP + Phosphoenolpyruvate + CO2 (R00726, EC 4.1.1.32). Catalysed by phosphoenolpyruvate carboxykinase (GTP): AWU67_11140.
Pyruvate => Oxaloacetate. ATP + Pyruvate + HCO3- <=> ADP + Orthophosphate + Oxaloacetate (R00344, EC 6.4.1.1). Catalysed by pyruvate carboxylase: AWU67_07480.

Compounds on the reference map, across all species:
Pyruvate; Acetyl-CoA; 2-Oxoglutarate; Oxaloacetate; Succinate; Thiamin diphosphate; Phosphoenolpyruvate; Succinyl-CoA; Fumarate; (S)-Malate; Citrate; Isocitrate; cis-Aconitate; 2-(alpha-Hydroxyethyl)thiamine diphosphate; Oxalosuccinate; 3-Carboxy-1-hydroxypropyl-ThPP; Enzyme N6-(lipoyl)lysine; Enzyme N6-(dihydrolipoyl)lysine; [Dihydrolipoyllysine-residue succinyltransferase] S-succinyldihydrolipoyllysine; [Dihydrolipoyllysine-residue acetyltransferase] S-acetyldihydrolipoyllysine

This pathway is Citrate cycle (TCA cycle) - Microterricola viridarii.
KEGG pathway mvd00020
Class: Metabolism > Carbohydrate metabolism

The citrate cycle (TCA cycle, Krebs cycle) is an important aerobic pathway for the final steps of the oxidation of carbohydrates and fatty acids. The cycle starts with acetyl-CoA, the activated form of acetate, derived from glycolysis and pyruvate oxidation for carbohydrates and from beta oxidation of fatty acids. The two-carbon acetyl group in acetyl-CoA is transferred to the four-carbon compound of oxaloacetate to form the six-carbon compound of citrate. In a series of reactions two carbons in citrate are oxidized to CO2 and the reaction pathway supplies NADH for use in the oxidative phosphorylation and other metabolic processes. The pathway also supplies important precursor metabolites including 2-oxoglutarate. At the end of the cycle the remaining four-carbon part is transformed back to oxaloacetate. According to the genome sequence data, many organisms seem to lack genes for the full cycle, but contain genes for specific segments.

Modules complete in this genome:
Citrate cycle, first carbon oxidation, oxaloacetate => 2-oxoglutarate (M00010)
Gluconeogenesis, oxaloacetate => fructose-6P (M00003)
Pyruvate oxidation, pyruvate => acetyl-CoA (M00307)

Related pathways:
Glycolysis / Gluconeogenesis; Ascorbate and aldarate metabolism; Fatty acid biosynthesis; Fatty acid degradation; Oxidative phosphorylation; Arginine biosynthesis; Alanine, aspartate and glutamate metabolism; Valine, leucine and isoleucine degradation; Tyrosine metabolism; D-Amino acid metabolism; Glyoxylate and dicarboxylate metabolism
